# Carubv10001147m.g targets

Organism: Capsella rubella
Source: PlantRegMap
Method: promoter motif matches that lie in conserved elements or pass the FunTFBS conservation filter

Targets with a functional binding site (FunTFBS) (37):
Carubv10013166m.g, Carubv10017244m.g, Carubv10026154m.g, Carubv10003443m.g, Carubv10017721m.g, Carubv10001065m.g, Carubv10013808m.g, Carubv10009289m.g, Carubv10012988m.g, Carubv10022036m.g, Carubv10000600m.g, Carubv10012481m.g, Carubv10022616m.g, Carubv10021047m.g, Carubv10024325m.g, Carubv10010357m.g, Carubv10003964m.g, Carubv10012870m.g, Carubv10005617m.g, Carubv10013279m.g, Carubv10021504m.g, Carubv10008610m.g, Carubv10014520m.g, Carubv10012465m.g, Carubv10012328m.g,
Carubv10006904m.g, Carubv10012533m.g, Carubv10011897m.g, Carubv10006168m.g, Carubv10026693m.g, Carubv10020435m.g, Carubv10026673m.g, Carubv10014819m.g, Carubv10010253m.g, Carubv10009525m.g, Carubv10009004m.g, Carubv10019939m.g

Targets with a motif in a conserved element (41):
Carubv10000070m.g, Carubv10001915m.g, Carubv10002097m.g, Carubv10003658m.g, Carubv10004412m.g, Carubv10004490m.g, Carubv10005515m.g, Carubv10005640m.g, Carubv10005958m.g, Carubv10006618m.g, Carubv10006692m.g, Carubv10008665m.g, Carubv10008911m.g, Carubv10009261m.g, Carubv10009567m.g, Carubv10010188m.g, Carubv10010557m.g, Carubv10011940m.g, Carubv10012524m.g, Carubv10012604m.g, Carubv10014471m.g, Carubv10014620m.g, Carubv10014850m.g, Carubv10015446m.g, Carubv10015861m.g,
Carubv10016133m.g, Carubv10017839m.g, Carubv10018477m.g, Carubv10018759m.g, Carubv10018956m.g, Carubv10019759m.g, Carubv10021106m.g, Carubv10022587m.g, Carubv10022743m.g, Carubv10023556m.g, Carubv10023941m.g, Carubv10023946m.g, Carubv10026594m.g, Carubv10027003m.g, Carubv10027245m.g, Carubv10027611m.g
